Predicted complex DIPK2B-NDST2-SPRR1B
Organism: Homo sapiens
Complex Portal accession: CPX-18951

Components:
1. SPRR1B (Cornifin-B, UniProt P22528)
2. NDST2 (Bifunctional heparan sulfate N-deacetylase/N-sulfotransferase 2, UniProt P52849)
3. DIPK2B (Divergent protein kinase domain 2B, UniProt Q9H7Y0)

hu.MAP: huMAP3_10810.1
Evidence: machine learning method evidence used in automatic assertion (ECO:0008004)